Organism: Leptospira fletcheri. Proteins placed by automatic annotation (unreviewed entries).

Sub-pathway: L-valine from pyruvate
Step 1 of 4: acetolactate synthase (EC 2.2.1.6). Genes: ilvB (EHO60_16970, A0A4R9G439), ilvN (EHO60_16965, A0A4R9G4K6), ilvB (EHO60_15670, A0A4R9G529)
  2 pyruvate + H(+) = (2S)-2-acetolactate + CO2 [RHEA:25249]
Step 2 of 4: ketol-acid reductoisomerase (NADP(+)) (EC 1.1.1.86); ketol-acid reductoisomerase [NAD(P)(+)] (EC 1.1.1.383). Genes: ilvC (EHO60_05835, A0A4R9GHH9)
  (2R)-2,3-dihydroxy-3-methylbutanoate + NADP(+) = (2S)-2-acetolactate + NADPH + H(+) [RHEA:22068]
  (2R,3R)-2,3-dihydroxy-3-methylpentanoate + NADP(+) = (S)-2-ethyl-2-hydroxy-3-oxobutanoate + NADPH + H(+) [RHEA:13493]
Step 3 of 4: dihydroxy-acid dehydratase (EC 4.2.1.9). Genes: ilvD (EHO60_07230, A0A4R9GIT3)
  (2R)-2,3-dihydroxy-3-methylbutanoate = 3-methyl-2-oxobutanoate + H2O [RHEA:24809]
  (2R,3R)-2,3-dihydroxy-3-methylpentanoate = (S)-3-methyl-2-oxopentanoate + H2O [RHEA:27694]
Step 4 of 4: branched-chain-amino-acid transaminase (EC 2.6.1.42). Genes: ilvE (EHO60_05495, A0A4R9GGG1)
  L-valine + 2-oxoglutarate = 3-methyl-2-oxobutanoate + L-glutamate [RHEA:24813]
  L-isoleucine + 2-oxoglutarate = (S)-3-methyl-2-oxopentanoate + L-glutamate [RHEA:24801]
  L-leucine + 2-oxoglutarate = 4-methyl-2-oxopentanoate + L-glutamate [RHEA:18321]

Pathway: L-valine biosynthesis (amino-acid biosynthesis) in Leptospira fletcheri.
